Chorismate biosynthesis in Neurospora tetrasperma FGSC 2508

Class: Metabolic intermediate biosynthesis. Proteins placed by automatic annotation (unreviewed entries).

Sub-pathway: chorismate from D-erythrose 4-phosphate and phosphoenolpyruvate
Step 1 of 7: 3-deoxy-7-phosphoheptulonate synthase (EC 2.5.1.54). Genes: NEUTE1DRAFT_74530 (F8MZJ5)
  D-erythrose 4-phosphate + phosphoenolpyruvate + H2O = 7-phospho-2-dehydro-3-deoxy-D-arabino-heptonate + phosphate [RHEA:14717]
Step 6 of 7: 3-phosphoshikimate 1-carboxyvinyltransferase (EC 2.5.1.19); 3-dehydroquinate synthase (EC 4.2.3.4); 3-dehydroquinate dehydratase (EC 4.2.1.10); shikimate dehydrogenase (NADP(+)) (EC 1.1.1.25); shikimate kinase (EC 2.7.1.71). Genes: aro-1 (NEUTE1DRAFT_147102, F8MQ04)
  3-phosphoshikimate + phosphoenolpyruvate = 5-O-(1-carboxyvinyl)-3-phosphoshikimate + phosphate [RHEA:21256]
  7-phospho-2-dehydro-3-deoxy-D-arabino-heptonate = 3-dehydroquinate + phosphate [RHEA:21968]
  3-dehydroquinate = 3-dehydroshikimate + H2O [RHEA:21096]
  shikimate + NADP(+) = 3-dehydroshikimate + NADPH + H(+) [RHEA:17737]
  shikimate + ATP = 3-phosphoshikimate + ADP + H(+) [RHEA:13121]
Step 7 of 7: chorismate synthase (EC 4.2.3.5). Genes: NEUTE1DRAFT_84330 (F8MR28)
  5-O-(1-carboxyvinyl)-3-phosphoshikimate = chorismate + phosphate [RHEA:21020]
